Organism: Homo sapiens

Predicted complexes listed under this subunit:
1. OR6C4, [this subunit], ST6GALNAC4 [hu.MAP3]

Subunit: TSPAN18